One subsystem of Chlorella Ohadii GEM (fayazsoleymani/c_ohadii_GEM), a genome-scale metabolic model of Chlorella ohadii: 4 reactions and 3 genes.

reaction | equation | compartment | EC | gene rule | PMID
phosphoribosylaminoimidazolecarboxamide formyltransferase;aminoimidazole carboxamide ribonucleotide formyltransferase;AICAR transformylase | 5-amino-1-(5-phospho-D-ribosyl)imidazole-4-carboxamide + FORMYL-THF-GLU-N -> 5-formamido-1-(5-phospho-D-ribosyl)-imidazole-4-carboxamide + THF-GLU-N | mitochondrion | 2.1.2.3 | KAI7839570.1 | -
inosine monophosphate cyclohydrolase;IMP cyclohydrolase | 5-formamido-1-(5-phospho-D-ribosyl)-imidazole-4-carboxamide -> H2O + IMP | mitochondrion | 3.5.4.10 | KAI7839570.1 | -
5'-phosphoribosyl-4-(N-succinocarboxamide)-5-aminoimidazole lyase;SAICAR lyase;adenylosuccinate lyase | 5'-phosphoribosyl-4-(N-succinocarboxamide)-5-aminoimidazole -> 5-amino-1-(5-phospho-D-ribosyl)imidazole-4-carboxamide + fumarate | chloroplast | 4.3.2.2 | KAI7842282.1 | -
phosphoribosylaminoimidazole-succinocarboxamide synthase;phosphoribosylamidoimidazole-succinocarboxamide synthetase | L-aspartate + 5-amino-1-(5-phospho-D-ribosyl)imidazole-4-carboxylate + ATP -> phosphate + H+ + ADP + 5'-phosphoribosyl-4-(N-succinocarboxamide)-5-aminoimidazole | cytoplasm | 6.3.2.6 | KAI7837262.1 | -

Subsystem: inosine-5'-phosphate biosynthesis I